Phenylalanine metabolism - Mycolicibacterium holsaticum
KEGG pathway mhol00360
Organism: Mycolicibacterium holsaticum (Prokaryotes > Bacteria > Actinomycetota > Mycolicibacterium)
Genes are placed on KEGG's reference pathway by orthology. The organism may not use every step.
Only part of this genome's gene assignments is listed here.
Class: Metabolism > Amino acid metabolism

[Phenylacetate degradation, phenylaxetate => acetyl-CoA/succinyl-CoA (module M00878, partly present)]
1) Phenylacetic acid => Phenylacetyl-CoA. Reaction R02539.
2) Phenylacetyl-CoA => 2-(1,2-Epoxy-1,2-dihydrophenyl)acetyl-CoA. Phenylacetyl-CoA + Oxygen + NADPH + H+ <=> 2-(1,2-Epoxy-1,2-dihydrophenyl)acetyl-CoA + H2O + NADP+ (R09838, EC 1.14.13.149). Catalysed by ring-1,2-phenylacetyl-CoA epoxidase subunit PaaA: paaA (K3U96_21545); ring-1,2-phenylacetyl-CoA epoxidase subunit PaaB: paaB (K3U96_21550); ring-1,2-phenylacetyl-CoA epoxidase subunit PaaC: paaC (K3U96_21555); ring-1,2-phenylacetyl-CoA epoxidase subunit PaaD: paaJ (K3U96_21560); ring-1,2-phenylacetyl-CoA epoxidase subunit PaaE: paaK (K3U96_21565).
3) 2-(1,2-Epoxy-1,2-dihydrophenyl)acetyl-CoA => 2-Oxepin-2(3H)-ylideneacetyl-CoA. Reaction R09837.
4) 2-Oxepin-2(3H)-ylideneacetyl-CoA => 3-Oxo-5,6-dehydrosuberyl-CoA semialdehyde. 2-Oxepin-2(3H)-ylideneacetyl-CoA + H2O <=> 3-Oxo-5,6-dehydrosuberyl-CoA semialdehyde (R09836, EC 3.3.2.12). Catalysed by oxepin-CoA hydrolase / 3-oxo-5,6-dehydrosuberyl-CoA semialdehyde dehydrogenase: paaZ (K3U96_21520).
5) 3-Oxo-5,6-dehydrosuberyl-CoA semialdehyde => 3-Oxo-5,6-dehydrosuberyl-CoA. 3-Oxo-5,6-dehydrosuberyl-CoA semialdehyde + NADP+ + H2O <=> 3-Oxo-5,6-dehydrosuberyl-CoA + NADPH + H+ (R09820, EC 1.2.1.91). Catalysed by oxepin-CoA hydrolase / 3-oxo-5,6-dehydrosuberyl-CoA semialdehyde dehydrogenase: paaZ.
6) 3-Oxo-5,6-dehydrosuberyl-CoA => 5-Carboxy-2-pentenoyl-CoA. Reaction R09839.
7) 5-Carboxy-2-pentenoyl-CoA => (3S)-3-Hydroxyadipyl-CoA. 5-Carboxy-2-pentenoyl-CoA + H2O <=> (3S)-3-Hydroxyadipyl-CoA (R06942, EC 4.2.1.17). Catalysed by enoyl-CoA hydratase: K3U96_05770, K3U96_08995, K3U96_14140, K3U96_17480.
8) (3S)-3-Hydroxyadipyl-CoA => 3-Oxoadipyl-CoA. (3S)-3-Hydroxyadipyl-CoA + NAD+ <=> 3-Oxoadipyl-CoA + NADH + H+ (R06941, EC 1.1.1.157). Catalysed by 3-hydroxybutyryl-CoA dehydrogenase: K3U96_07080, K3U96_21535.
9) 3-Oxoadipyl-CoA => Succinyl-CoA. Reaction R00829.

[Further reactions]
  2-Hydroxy-6-ketononatrienedioate => 2-Hydroxy-2,4-pentadienoate. 2-Hydroxy-6-ketononatrienedioate + H2O <=> 2-Hydroxy-2,4-pentadienoate + Fumarate (R06789, EC 3.7.1.14). Catalysed by 2-hydroxy-6-oxonona-2,4-dienedioate hydrolase: K3U96_21710.
  2-Hydroxy-2,4-pentadienoate => 4-Hydroxy-2-oxopentanoate. 2-Hydroxy-2,4-pentadienoate + H2O <=> 4-Hydroxy-2-oxopentanoate (R02601, EC 4.2.1.80). Catalysed by 2-keto-4-pentenoate hydratase: K3U96_03305, K3U96_18975.
  4-Hydroxy-2-oxopentanoate => Acetaldehyde. Acetaldehyde + Pyruvate <=> 4-Hydroxy-2-oxopentanoate (R00750, EC 4.1.3.39). Catalysed by 4-hydroxy 2-oxovalerate aldolase: dmpG (K3U96_03315).
  2-Hydroxy-6-oxonona-2,4-diene-1,9-dioate => Succinate + 2-Hydroxy-2,4-pentadienoate. 2-Hydroxy-2,4-pentadienoate + Succinate <=> 2-Hydroxy-6-oxonona-2,4-diene-1,9-dioate + H2O (R02603, EC 3.7.1.14). Catalysed by 2-hydroxy-6-oxonona-2,4-dienedioate hydrolase: K3U96_21710.
  Phenylpyruvate <=> L-Phenylalanine. L-Phenylalanine + 2-Oxoglutarate <=> Phenylpyruvate + L-Glutamate (R00694, EC 2.6.1.9). Catalysed by histidinol-phosphate aminotransferase: hisC (K3U96_01780), cobC (K3U96_10740), K3U96_13800, K3U96_20905.
  2-Phenylacetamide => Phenylacetic acid. 2-Phenylacetamide + H2O <=> Phenylacetic acid + Ammonia (R02540, EC 3.5.1.4). Catalysed by amidase: K3U96_04250, K3U96_06835, K3U96_08660, K3U96_16665.
  L-Phenylalanine => 2-Phenylacetamide. L-Phenylalanine + Oxygen <=> 2-Phenylacetamide + CO2 (R00698, EC 1.11.1.21). Catalysed by catalase-peroxidase: katG (K3U96_12185).
  Phenethylamine <=> Phenylacetaldehyde. Phenethylamine + Oxygen + H2O <=> Phenylacetaldehyde + Ammonia + Hydrogen peroxide (R02613, EC 1.4.3.4). Catalysed by monoamine oxidase: K3U96_01240, K3U96_18645.

[Modules complete in this genome]
  Trans-cinnamate degradation, trans-cinnamate => acetyl-CoA (M00545)
